MapMan bin: Secondary metabolism > terpenoids > isoprenyl diphosphate biosynthesis > geranyl diphosphate synthase complex > catalytic subunit LSU/IDS11
Species: Glycine max
Database: MapMan bin assignment (PLAZA 5.0)
Identifier: 9.1.3.1.1
Parent bin: Secondary metabolism > terpenoids > isoprenyl diphosphate biosynthesis > geranyl diphosphate synthase complex

Genes assigned to this bin (3):
- LOC100778289 (geranylgeranyl pyrophosphate synthase, chloroplastic)
- LOC100782362 (geranylgeranyl pyrophosphate synthase, chloroplastic)
- LOC100785539 (geranylgeranyl pyrophosphate synthase, chloroplastic)
